A KEGG organism pathway
Organism: Mycolicibacterium gadium (Prokaryotes > Bacteria > Actinomycetota > Mycolicibacterium)
Derived from the reference map by orthology, which does not show that the pathway is active here.

Genes:
  MGAD_39370: N-acetylmuramoyl-L-alanine amidase [K01448; EC 3.5.1.28]
  MGAD_42500: N-acetylmuramoyl-L-alanine amidase [K01448; EC 3.5.1.28]
  MGAD_39440: trypsin [K04771; EC 3.4.21.107]
  ppiA (MGAD_42310): peptidyl-prolyl cis-trans isomerase [K03767; EC 5.2.1.8]

The pathway described above: Cationic antimicrobial peptide (CAMP) resistance - Mycolicibacterium gadium
KEGG pathway mgad01503
Class: Human Diseases > Drug resistance: antimicrobial
